Organism: Brassica napus
Source: MapMan bin assignment (PLAZA 5.0)

Genes assigned to this bin (52):
A03p00570, A03p23110, C08p29990, C06p54010, A06p39690, C09p61650, A10p33430, C02p08560, A02p36230, A05p07170, A09p49170, A07p19830, C03p00850, C07p38580, C08p06460, C02p37250, C03p00840, C04p02510, A09p47760, C07p37890, C08p31520, C09p04420, A04p29800, A06p40220, C02p56070,
C09p74330, A05p02100, A02p03750, C02p07630, A09p04200, A09p49180, C06p18410, A02p02980, A02p37070, C04p68820, C04p68220, C03p27510, A08p05830, C03p43670, C02p55210, A03p36020, A02p23510, C06p29230, C04p45380, A04p30800, A07p45170, C04p08580, A03p00580, A07p26710, C04p67060,
A04p31390, A04p11650

MapMan bin: Solute transport > carrier-mediated transport > APC superfamily > AAAP family > solute transporter (AAAP)
Identifier: 24.2.3.4.7
Parent bin: Solute transport > carrier-mediated transport > APC superfamily > AAAP family
